Pathway: Glutathione metabolism - Sinirhodobacter sp. HNIBRBA609
KEGG pathway sinr00480
Organism: Sinirhodobacter sp. HNIBRBA609 (Prokaryotes > Bacteria > Alphaproteobacteria > Paenirhodobacter)
Projected from a reference pathway through KEGG orthologs, so not all of it need apply to this organism.
Class: Metabolism > Metabolism of other amino acids

[Glutathione biosynthesis, glutamate => glutathione (module M00118, complete in this genome)]
1) L-Glutamate => gamma-L-Glutamyl-L-cysteine. ATP + L-Glutamate + L-Cysteine <=> ADP + Orthophosphate + gamma-L-Glutamyl-L-cysteine (R00894, EC 6.3.2.2). Catalysed by glutamate---cysteine ligase: O5O51_01400.
2) gamma-L-Glutamyl-L-cysteine => Glutathione. ATP + gamma-L-Glutamyl-L-cysteine + Glycine <=> ADP + Orthophosphate + Glutathione (R00497, EC 6.3.2.3). Catalysed by glutathione synthase: gshB (O5O51_12210).

[Further reactions]
5-Oxoproline => L-Glutamate. ATP + 5-Oxoproline + 2 H2O <=> ADP + Orthophosphate + L-Glutamate (R00251, EC 3.5.2.9). Catalysed by 5-oxoprolinase (ATP-hydrolysing) subunit A: O5O51_08380, O5O51_11650.
NADPH + Glutathione disulfide => NADP+ + Glutathione. 2 Glutathione + NADP+ <=> Glutathione disulfide + NADPH + H+ (R00115, EC 1.8.1.7). Catalysed by glutathione reductase (NADPH): gor (O5O51_04360).
Glutathione => Glutathione disulfide. Hydrogen peroxide + 2 Glutathione <=> Glutathione disulfide + 2 H2O (R00274, EC 1.11.1.9). Catalysed by glutathione peroxidase: O5O51_06465.
Cys-Gly => Glycine + L-Cysteine. Cys-Gly + H2O <=> L-Cysteine + Glycine (R00899, EC 3.4.11.1, 3.4.11.2). Catalysed by leucyl aminopeptidase: O5O51_02255, O5O51_08590; aminopeptidase N: pepN (O5O51_09385).
RX + Glutathione => R-S-Glutathione. RX + Glutathione <=> Halide + R-S-Glutathione (R03522, EC 2.5.1.18). Catalysed by glutathione S-transferase: O5O51_02310, O5O51_02370, O5O51_09310, O5O51_11565, O5O51_12290, O5O51_14980.
R-S-Cysteinylglycine => S-Substituted L-cysteine + Glycine. R-S-Cysteinylglycine + H2O <=> S-Substituted L-cysteine + Glycine (R04951, EC 3.4.11.1, 3.4.11.2). Catalysed by leucyl aminopeptidase: O5O51_02255, O5O51_08590; aminopeptidase N: pepN.
Glutathione <=> Cys-Gly + 5-Oxoproline (R11861, EC 4.3.2.7). Catalysed by glutathione-specific gamma-glutamylcyclotransferase: O5O51_03615, O5O51_10015.
Glutathione => Glutathione disulfide. 2 Glutathione + ROOH <=> Glutathione disulfide + H2O + ROH (R12578, EC 1.11.1.27). Catalysed by glutaredoxin/glutathione-dependent peroxiredoxin: O5O51_02415.
NADP+ => NADPH. Isocitrate + NADP+ <=> 2-Oxoglutarate + CO2 + NADPH + H+ (R00267, EC 1.1.1.42). Catalysed by isocitrate dehydrogenase: O5O51_01195, O5O51_07950.
NADP+ => NADPH. beta-D-Glucose 6-phosphate + NADP+ <=> D-Glucono-1,5-lactone 6-phosphate + NADPH + H+ (R02736, EC 1.1.1.363, 1.1.1.49). Catalysed by glucose-6-phosphate 1-dehydrogenase: zwf (O5O51_04695).
L-Ornithine => Putrescine. L-Ornithine <=> Putrescine + CO2 (R00670, EC 4.1.1.17). Catalysed by ornithine decarboxylase: O5O51_01950.

[Modules complete in this genome]
Glutathione biosynthesis, glutamate => glutathione (M00118)
